L-homocysteine biosynthesis in Mangrovihabitans endophyticus

Class: Amino-acid biosynthesis. Proteins placed by automatic annotation (unreviewed entries).

Sub-pathway: L-homocysteine from S-adenosyl-L-homocysteine
Step 1 of 1: adenosylhomocysteinase (EC 3.13.2.1). Genes: ahcY (GCM10012284_20420, A0A8J3BX42), ahcY (GCM10012284_32250, A0A8J3C1N0)
  S-adenosyl-L-homocysteine + H2O = L-homocysteine + adenosine [RHEA:21708]
